Valine, leucine and isoleucine degradation in unclassified Gemmiger (metagenomic species pangenome msp_0418)
Subsystem of Gut microbiome atlas model msp_0418, a genome-scale metabolic model of unclassified Gemmiger (metagenomic species pangenome msp_0418). It holds 6 reactions.
The model file names no subsystems; reactions are grouped by the subsystem or pathway that their identifiers have in BiGG, VMH, KEGG or MetaCyc, so a group may be only a fragment of its pathway.

- 2-Oxoglutarate + L-Leucine ⇌ L-Glutamate + 4MOP in the cytosol. L-Leucine:2-oxoglutarate aminotransferase (EC 2.6.1.42, 2.6.1.6, 2.6.1.67), no gene assigned.
- 2-Oxoglutarate + L-Valine ⇌ L-Glutamate + 3-Methyl-2-oxobutanoate in the cytosol. L-Valine:2-oxoglutarate aminotransferase (EC 2.6.1.42, 2.6.1.6), no gene assigned.
- 2-Oxoglutarate + L-Isoleucine ⇌ L-Glutamate + 3MOP in the cytosol. L-Isoleucine:2-oxoglutarate aminotransferase (EC 2.6.1.42), no gene assigned.
- ATP + Propionyl-CoA + H2CO3 → ADP + Phosphate + H+ + D-methylmalonyl-CoA in the cytosol. Propanoyl-CoA:carbon-dioxide ligase (ADP-forming) (EC 6.4.1.3), no gene assigned.
- FADH2 + Dimethylacryloyl-CoA → FAD + Isovaleryl-CoA in the cytosol. 3-Methylbutanoyl-CoA:(acceptor) 2,3-oxidoreductase (EC 1.3.99.3, 1.3.99.10), no gene assigned.
- ATP + H2CO3 + Dimethylacryloyl-CoA ⇌ ADP + Phosphate + H+ + 3-Methylglutaconyl-CoA in the cytosol. 3-Methylcrotonoyl-CoA:carbon-dioxide ligase (ADP-forming) (EC 6.4.1.4), no gene assigned.